Organism: Trema andersonii. Proteins placed by automatic annotation (unreviewed entries).

Sub-pathway: 2-dehydro-3-deoxy-D-gluconate from pectin
Step 1 of 5: pectinesterase (EC 3.1.1.11). Genes: PanWU01x14_371740 (A0A2P5A3S4), PanWU01x14_333710 (A0A2P5AGU6), PanWU01x14_321430 (A0A2P5AL51), PanWU01x14_301840 (A0A2P5ATF2), PanWU01x14_295580 (A0A2P5AVR4), PanWU01x14_294070 (A0A2P5AWK8), PanWU01x14_280260 (A0A2P5B1G7), PanWU01x14_280280 (A0A2P5B1H4), PanWU01x14_280290 (A0A2P5B1I7), PanWU01x14_275640 (A0A2P5B342), PanWU01x14_273770 (A0A2P5B3Q7), PanWU01x14_245240 (A0A2P5BER0), PanWU01x14_245250 (A0A2P5BEV1), PanWU01x14_229960 (A0A2P5BKS8), PanWU01x14_230010 (A0A2P5BKU7), PanWU01x14_229980 (A0A2P5BKV3), PanWU01x14_204110 (A0A2P5BWL8), PanWU01x14_204120 (A0A2P5BWP9), PanWU01x14_190620 (A0A2P5C2A8), PanWU01x14_182620 (A0A2P5C594), PanWU01x14_183730 (A0A2P5C598), PanWU01x14_154890 (A0A2P5CGK5), PanWU01x14_144290 (A0A2P5CL47), PanWU01x14_141410 (A0A2P5CLM4), PanWU01x14_137820 (A0A2P5CN53), PanWU01x14_136800 (A0A2P5CP02), PanWU01x14_133810 (A0A2P5CPX5), PanWU01x14_133790 (A0A2P5CPY1), PanWU01x14_131280 (A0A2P5CQY6), PanWU01x14_131330 (A0A2P5CQZ3), PanWU01x14_128940 (A0A2P5CRQ9), PanWU01x14_120220 (A0A2P5CUV8), PanWU01x14_120230 (A0A2P5CV47), PanWU01x14_121200 (A0A2P5CV48), PanWU01x14_113480 (A0A2P5CXT4), PanWU01x14_113510 (A0A2P5CXT5), PanWU01x14_113470 (A0A2P5CXU1), PanWU01x14_113450 (A0A2P5CXV0), PanWU01x14_112790 (A0A2P5CYC3), PanWU01x14_113040 (A0A2P5CYI1), PanWU01x14_087830 (A0A2P5D8L7), PanWU01x14_075350 (A0A2P5DCS6), PanWU01x14_075260 (A0A2P5DCT4), PanWU01x14_073530 (A0A2P5DE23), PanWU01x14_069170 (A0A2P5DFJ8), PanWU01x14_065130 (A0A2P5DGQ3), PanWU01x14_065150 (A0A2P5DGR3), PanWU01x14_012040 (A0A2P5E1P5), PanWU01x14_004040 (A0A2P5E335)
  [(1->4)-alpha-D-galacturonosyl methyl ester](n) + n H2O = [(1->4)-alpha-D-galacturonosyl](n) + n methanol + n H(+) [RHEA:22380]

Not placed at a step:
Other members. Genes: PanPLL3 (PanWU01x14_366810, A0A2P5A5L5), PanWU01x14_346710 (A0A2P5AC71), PanPLL5 (PanWU01x14_336440, A0A2P5AFU2), PanWU01x14_321440 (A0A2P5AL71), PanPLL6 (PanWU01x14_292420, A0A2P5AX09), PanWU01x14_289420 (A0A2P5AYA6), PanPLL8 (PanWU01x14_282820, A0A2P5B0P6), PanWU01x14_238490 (A0A2P5BHC1), PanPLL7 (PanWU01x14_232830, A0A2P5BJQ0), PanPLL2 (PanWU01x14_216690, A0A2P5BRN9), PanWU01x14_211140 (A0A2P5BTR2), PanWU01x14_154900 (A0A2P5CGR6), PanWU01x14_131320 (A0A2P5CQY8), PanWU01x14_128930 (A0A2P5CRS4), PanPLL1 (PanWU01x14_129430, A0A2P5CRY0), PanPLL9 (PanWU01x14_124440, A0A2P5CTK8), PanWU01x14_102500 (A0A2P5D2C8), PanPLL4 (PanWU01x14_103060, A0A2P5D2H3), PanWU01x14_087810 (A0A2P5D8S4), PanPLL10 (PanWU01x14_067530, A0A2P5DGC7), PanWU01x14_062890 (A0A2P5DHS5)

Pathway: pectin degradation (glycan metabolism) in Trema andersonii.
